Organism: Bordetella avium 197N. Proteins placed by automatic annotation (unreviewed entries).

Sub-pathway: D-glyceraldehyde 3-phosphate and glycerone phosphate from D-glucose
Step 4 of 4: fructose-bisphosphate aldolase (EC 4.1.2.13). Genes: fba (BAV0889, Q2KW09)
  beta-D-fructose 1,6-bisphosphate = D-glyceraldehyde 3-phosphate + dihydroxyacetone phosphate [RHEA:14729]

Sub-pathway: D-glyceraldehyde 3-phosphate from glycerone phosphate
Step 1 of 1: triose-phosphate isomerase (EC 5.3.1.1). Genes: tpiA (BAV2659, Q2KWK3)
  D-glyceraldehyde 3-phosphate = dihydroxyacetone phosphate [RHEA:18585]

Sub-pathway: pyruvate from D-glyceraldehyde 3-phosphate
Step 2 of 5: phosphoglycerate kinase (EC 2.7.2.3). Genes: pgk (BAV0865, Q2KW68)
  (2R)-3-phosphoglycerate + ATP = (2R)-3-phospho-glyceroyl phosphate + ADP [RHEA:14801]
Step 5 of 5: pyruvate kinase (EC 2.7.1.40). Genes: pykA (BAV0698, Q2KX96)
  pyruvate + ATP = phosphoenolpyruvate + ADP + H(+) [RHEA:18157]

Pathway: glycolysis (carbohydrate degradation) in Bordetella avium 197N.
